Pathway: Starch and sucrose metabolism - Chitinibacter bivalviorum
KEGG pathway chiz00500
Organism: Chitinibacter bivalviorum (Prokaryotes > Bacteria > Betaproteobacteria > Chitinibacter)
The steps and any description are KEGG's general ones. This genome's genes are matched to them by orthology.
Class: Metabolism > Carbohydrate metabolism

[Glycogen biosynthesis, glucose-1P => glycogen/starch (module M00854, complete in this genome)]
1) D-Glucose 1-phosphate => UDP-glucose. UTP + D-Glucose 1-phosphate <=> Diphosphate + UDP-glucose (R00289, EC 2.7.7.9). Catalysed by UTP--glucose-1-phosphate uridylyltransferase: galU (HQ393_03070).
2) UDP-glucose => Amylose. Reaction R00292. No gene is listed for this step.
3) From the substrate of step 1: D-Glucose 1-phosphate => ADP-glucose. ATP + D-Glucose 1-phosphate <=> Diphosphate + ADP-glucose (R00948, EC 2.7.7.27). Catalysed by glucose-1-phosphate adenylyltransferase: glgC (HQ393_08595).
4) ADP-glucose => Amylose. ADP-glucose + Amylose <=> ADP + Amylose (R02421, EC 2.4.1.21). Catalysed by starch synthase: glgA (HQ393_08590).
5) Amylose <=> Starch (R02110, EC 2.4.1.18). Catalysed by 1,4-alpha-glucan branching enzyme: glgB (HQ393_08610).

[Glycogen degradation, glycogen => glucose-6P (module M00855, partly present)]
1) Starch => D-Glucose 1-phosphate. Starch + Orthophosphate <=> Amylose + D-Glucose 1-phosphate (R02111, EC 2.4.1.1). Catalysed by glycogen phosphorylase: HQ393_08585; glycogen debranching enzyme: glgX (HQ393_08605).
2) D-Glucose 1-phosphate <=> D-Glucose 6-phosphate (R08639, EC 5.4.2.2). Catalysed by phosphoglucomutase: HQ393_08600; phosphomannomutase / phosphoglucomutase: HQ393_13725.

[Further reactions]
  D-Glucose 1-phosphate => CDP-glucose. CTP + D-Glucose 1-phosphate <=> Diphosphate + CDP-glucose (R00956, EC 2.7.7.33). Catalysed by glucose-1-phosphate cytidylyltransferase: rfbF (HQ393_03465).
  D-Glucose 6-phosphate <=> D-Fructose 6-phosphate (R00771, EC 5.3.1.9). Catalysed by glucose-6-phosphate isomerase: pgi (HQ393_00325).
  alpha,alpha-Trehalose => alpha,alpha'-Trehalose 6-phosphate. alpha,alpha-Trehalose + Protein N(pi)-phospho-L-histidine <=> alpha,alpha'-Trehalose 6-phosphate + Protein histidine (R02780, EC 2.7.1.201). Catalysed by sugar PTS system EIIA component: HQ393_04190.
  Maltose => D-Glucose. Maltose + H2O <=> 2 D-Glucose (R00028, EC 3.2.1.20). Catalysed by alpha-glucosidase: HQ393_08615.
  Maltose => Maltose 6'-phosphate. Protein N(pi)-phospho-L-histidine + Maltose <=> Protein histidine + Maltose 6'-phosphate (R04111, EC 2.7.1.208). Catalysed by sugar PTS system EIIA component: HQ393_04190.
  Sucrose => D-Glucose + D-Fructose. Sucrose + H2O <=> D-Fructose + D-Glucose (R00801, EC 3.2.1.20). Catalysed by alpha-glucosidase: HQ393_08615.
  D-Fructose => D-Fructose 6-phosphate. ATP + D-Fructose <=> ADP + D-Fructose 6-phosphate (R00760, EC 2.7.1.4). Catalysed by fructokinase: HQ393_16665.

[Compounds on the reference map, across all species]
UDP-glucose; D-Glucose; D-Fructose 6-phosphate; Sucrose; D-Glucose 6-phosphate; D-Fructose; D-Glucose 1-phosphate; Cellobiose; Maltose; Isomaltose; Starch; Dextran; GDP-glucose; ADP-glucose; CDP-glucose; beta-D-Glucose 1-phosphate; alpha,alpha'-Trehalose 6-phosphate; Amylose; Dextrin; Cellulose; beta-D-Glucoside; 1,3-beta-D-Glucan; Cyclomaltodextrin; alpha,alpha-Trehalose; alpha-D-Glucose 1,6-bisphosphate; Levanbiose; Cellodextrin; Maltodextrin; Sucrose 6'-phosphate; Maltose 6'-phosphate; (2,1-beta-D-Fructosyl)n; 6-Phospho-beta-D-glucosyl-(1,4)-D-glucose; 3-Ketosucrose; Levan; 1-alpha-D-[(1->4)-alpha-D-Glucosyl](n-1)-alpha-D-glucopyranoside; Sucrose 6-phosphate; alpha-Maltose 1-phosphate

[Modules complete in this genome]
  Glycogen biosynthesis, glucose-1P => glycogen/starch (M00854)

[Related pathways]
  Glycolysis / Gluconeogenesis; Amino sugar and nucleotide sugar metabolism
